Selenocompound metabolism in Burkholderia sp. (strain 383)
Subsystem of Path2Models BMID000000141402, a genome-scale metabolic model of Burkholderia sp. (strain 383). It holds 13 reactions and 29 genes.
The model assigns no subsystems; reactions are grouped by the KEGG pathway of their KEGG reaction, so a group may be only a fragment of its pathway. Arrows are two-way because the pipeline did not curate directions.

1. Hydrogen selenide:NADP+ oxidoreductase, EC 1.8.1.2, 1.8.1.9
   2 H(+) + 3 H2O + 3 NADP(+) + hydrogen selenide <=> 5 H(+) + selenous acid + 3 NADPH  (intracellular)
   Genes: Bcep18194_A4077 or Bcep18194_A4965

2. selenite:reduced acceptor oxidoreductase, EC 1.97.1.9
   selenic acid + AH2 <=> selenous acid + H2O + an oxidized electron acceptor  (intracellular)
   Genes: MetaCyc_GHLS_5419_MONOMER

3. R09367
   H(+) + selenous acid + 4 glutathione <=> glutathione disulfide(2-) + 3 H2O + selenodiglutathione(2-)  (intracellular)

4. L-selenocysteine selenide-lyase (L-alanine-forming), EC 4.4.1.16
   H(+) + L-alanine zwitterion + an oxidized electron acceptor + hydrogen selenide <=> AH2 + L-selenocysteine zwitterion  (intracellular)
   Genes: Bcep18194_B2622

5. ATP:selenide, water phosphotransferase, EC 2.7.9.3
   H2O + ATP + hydrogen selenide <=> H(+) + selenophosphate + AMP + phosphate  (intracellular)
   Genes: Bcep18194_B0287 or MetaCyc_GHLS_3700_MONOMER

6. selenophosphate:L-seryl-tRNASec selenium transferase, EC 2.9.1.1
   H(+) + phosphate + L-selenocysteinyl-tRNA(Sec) <=> selenophosphate + L-seryl-tRNA(Sec)  (intracellular)
   Genes: Bcep18194_B2096 or MetaCyc_GHLS_5515_MONOMER

7. ATP:selenate adenylyltransferase, EC 2.7.7.4
   2 H(+) + selenic acid + ATP <=> 2 H(+) + diphosphate(3-) + adenosine 5'-phosphoselenate  (intracellular)
   Genes: Bcep18194_A5495 or Bcep18194_A5496 or Bcep18194_A5802 or Bcep18194_A5803 or MetaCyc_GHLS_5514_MONOMER or MetaCyc_GHLS_1507_MONOMER or MetaCyc_GHLS_2372_MONOMER or MetaCyc_GHLS_2688_MONOMER or MetaCyc_GHLS_2689_MONOMER

8. Selenomethionine:tRNAMet ligase (AMP-forming), EC 6.1.1.10
   diphosphate(3-) + AMP + Sem-tRNA(Met) <=> L-selenomethionine + ATP + tRNA(Met)  (intracellular)
   Genes: Bcep18194_A5768

9. Selenomethionine methanethiol-lyase (deaminating), EC 4.4.1.1, 4.4.1.11
   NH4(+) + 2-oxobutanoate + methylselenol <=> L-selenomethionine + H2O  (intracellular)
   Genes: Bcep18194_B2807

10. 5-methyltetrahydropteroyltri-L-glutamate:L-selenohomocysteine Se-methyltransferase, EC 2.1.1.13, 2.1.1.14
   5 H(+) + L-selenomethionine + tetrahydropteroyltri-L-glutamate(4-) <=> 5 H(+) + selenohomocysteine + 5-methyltetrahydropteroyltri-L-glutamate(4-)  (intracellular)
   Genes: Bcep18194_A6259 or Bcep18194_A6260 or Bcep18194_B0362 or Bcep18194_C7369 or MetaCyc_GHLS_3780_MONOMER or MetaCyc_GHLS_7453_MONOMER

11. Selenocystathionine L-homocysteine-lyase (deaminating), EC 4.4.1.8
   2 H(+) + NH4(+) + pyruvate + selenohomocysteine <=> 2 H(+) + L-selenocystathionine + H2O  (intracellular)
   Genes: Bcep18194_A5078 or Bcep18194_B0833 or MetaCyc_GHLS_4252_MONOMER or MetaCyc_GHLS_1941_MONOMER

12. Se-methyl-L-selenocysteine methaneselenol-lyase (deaminating; pyruvate-forming), EC 4.4.1.16
   H2O + Se-methyl-L-selenocysteine zwitterion <=> NH4(+) + pyruvate + methylselenol  (intracellular)
   Genes: Bcep18194_B2622

13. methaneselenol:NADP+ oxidoreductase, EC 1.8.1.9
   2 H2O + 2 NADP(+) + methylselenol <=> 2 H(+) + Methylselenic acid + 2 NADPH  (intracellular)
   Genes: Bcep18194_A4077 or Bcep18194_A4965